Cellular respiration > oxidative phosphorylation > ATP synthase complex > peripheral MF1 subcomplex
Physcomitrium patens, MapMan bin assignment (PLAZA 5.0)

Identifier: 2.4.6.2
Parent bin: Cellular respiration > oxidative phosphorylation > ATP synthase complex
Child terms with annotated genes: Cellular respiration > oxidative phosphorylation > ATP synthase complex > peripheral MF1 subcomplex > subunit beta (3); Cellular respiration > oxidative phosphorylation > ATP synthase complex > peripheral MF1 subcomplex > subunit gamma (4); Cellular respiration > oxidative phosphorylation > ATP synthase complex > peripheral MF1 subcomplex > subunit delta/OSCP (3); Cellular respiration > oxidative phosphorylation > ATP synthase complex > peripheral MF1 subcomplex > subunit delta_ (3); Cellular respiration > oxidative phosphorylation > ATP synthase complex > peripheral MF1 subcomplex > subunit epsilon (3)

Cellular respiration > oxidative phosphorylation > ATP synthase complex > peripheral MF1 subcomplex > subunit beta (3):
- LOC112283663 (ATP synthase subunit beta, mitochondrial)
- Pp3c5_26340
- Pp3c5_26350

Cellular respiration > oxidative phosphorylation > ATP synthase complex > peripheral MF1 subcomplex > subunit gamma (4):
- LOC112295091 (ATP synthase subunit gamma, mitochondrial)
- LOC112274219 (ATP synthase subunit gamma, mitochondrial)
- LOC112272675 (ATP synthase subunit gamma, mitochondrial)
- LOC112272664 (ATP synthase subunit gamma, mitochondrial)

Cellular respiration > oxidative phosphorylation > ATP synthase complex > peripheral MF1 subcomplex > subunit delta/OSCP (3):
- LOC112274135 (ATP synthase subunit O, mitochondrial)
- LOC112274244 (ATP synthase subunit O, mitochondrial)
- LOC112288424 (ATP synthase subunit O, mitochondrial)

Cellular respiration > oxidative phosphorylation > ATP synthase complex > peripheral MF1 subcomplex > subunit delta_ (3):
Pp3c13_11630, LOC112281915, LOC112277994

Cellular respiration > oxidative phosphorylation > ATP synthase complex > peripheral MF1 subcomplex > subunit epsilon (3):
LOC112295391 Pp3c1_10140 LOC112283598
